Pathway: Sulfoquinovose metabolism - Actinomyces naeslundii
KEGG pathway ane00566
Organism: Actinomyces naeslundii (Prokaryotes > Bacteria > Actinomycetota > Actinomyces)
Derived from the reference map by orthology, which does not show that the pathway is active here.

Reactions
- 6-Sulfo-beta-D-quinovose <=> 6-Deoxy-6-sulfo-D-fructose (R10765, EC 5.3.1.31). Catalysed by sulfoquinovose isomerase: ATCC27039_22640.
- (2R)-3-Sulfolactate <=> 3-Sulfopyruvate. (2R)-3-Sulfolactate + NAD+ <=> 3-Sulfopyruvate + NADH + H+ (R07136, EC 1.1.1.37). Catalysed by malate dehydrogenase: mdh (ATCC27039_14860).
